A KEGG organism pathway
Organism: Celeribacter ethanolicus (Prokaryotes > Bacteria > Alphaproteobacteria > Celeribacter)
Genes are placed on KEGG's reference pathway by orthology. The organism may not use every step.

Reaction sequence 1:
(1) Pyruvate + Thiamin diphosphate => 2-(alpha-Hydroxyethyl)thiamine diphosphate. Pyruvate + Thiamin diphosphate <=> 2-(alpha-Hydroxyethyl)thiamine diphosphate + CO2 (R00014, EC 1.2.4.1). Catalysed by pyruvate dehydrogenase E1 component subunit alpha: pdhA (CEW89_06305); pyruvate dehydrogenase E1 component subunit beta: CEW89_06310.
(2) 2-(alpha-Hydroxyethyl)thiamine diphosphate + Enzyme N6-(lipoyl)lysine <=> [Dihydrolipoyllysine-residue acetyltransferase] S-acetyldihydrolipoyllysine + Thiamin diphosphate (R03270, EC 1.2.4.1). Catalysed by pyruvate dehydrogenase E1 component subunit alpha: pdhA; pyruvate dehydrogenase E1 component subunit beta: CEW89_06310.
(3) [Dihydrolipoyllysine-residue acetyltransferase] S-acetyldihydrolipoyllysine => Acetyl-CoA + Enzyme N6-(dihydrolipoyl)lysine. Acetyl-CoA + Enzyme N6-(dihydrolipoyl)lysine <=> CoA + [Dihydrolipoyllysine-residue acetyltransferase] S-acetyldihydrolipoyllysine (R02569, EC 2.3.1.12). Catalysed by pyruvate dehydrogenase E2 component (dihydrolipoyllysine-residue acetyltransferase): CEW89_05925, CEW89_06315.
* Alternative to steps 1-3: Pyruvate => Acetyl-CoA. Pyruvate + CoA + NAD+ <=> Acetyl-CoA + CO2 + NADH + H+ (R00209, EC 1.2.1.104). Catalysed by pyruvate dehydrogenase E1 component subunit alpha: pdhA; pyruvate dehydrogenase E1 component subunit beta: CEW89_06310; dihydrolipoyl dehydrogenase: lpdA (CEW89_05910), lpdA (CEW89_06780), CEW89_08800, lpdA (CEW89_10160); pyruvate dehydrogenase E2 component (dihydrolipoyllysine-residue acetyltransferase): CEW89_05925, CEW89_06315. Alternatively: 2 Reduced ferredoxin + Acetyl-CoA + CO2 + 2 H+ <=> 2 Oxidized ferredoxin + Pyruvate + CoA (R01196, EC 1.2.7.1). Catalysed by pyruvate-ferredoxin/flavodoxin oxidoreductase: nifJ (CEW89_00890). Alternatively: Pyruvate + CoA + Oxidized flavodoxin <=> Acetyl-CoA + CO2 + Reduced flavodoxin (R10866, EC 1.2.8.1). Catalysed by pyruvate-ferredoxin/flavodoxin oxidoreductase: nifJ.
(4) Enzyme N6-(dihydrolipoyl)lysine <=> Enzyme N6-(lipoyl)lysine. Enzyme N6-(dihydrolipoyl)lysine + NAD+ <=> Enzyme N6-(lipoyl)lysine + NADH + H+ (R07618, EC 1.8.1.4). Catalysed by dihydrolipoyl dehydrogenase: lpdA, CEW89_08800.

Reaction sequence 2:
(1) Octanoyl-[acp] => [Lipoyl-carrier protein E2]-N6-octanoyl-L-lysine. Octanoyl-[acp] + Lipoyl-carrier protein E2 <=> [Lipoyl-carrier protein E2]-N6-octanoyl-L-lysine + Acyl-carrier protein (R12427, EC 2.3.1.181). Catalysed by lipoyl(octanoyl) transferase: CEW89_00345.
(2) [Lipoyl-carrier protein E2]-N6-octanoyl-L-lysine => Enzyme N6-(dihydrolipoyl)lysine. [Lipoyl-carrier protein E2]-N6-octanoyl-L-lysine + [Fe-S] cluster scaffold protein carrying a [4Fe-4S]2+ cluster + 2 S-Adenosyl-L-methionine + 2 Reduced [2Fe-2S] ferredoxin + 8 H+ <=> Enzyme N6-(dihydrolipoyl)lysine + [Fe-S] cluster scaffold protein + 2 Hydrogen sulfide + 4 Fe2+ + 2 L-Methionine + 2 5'-Deoxyadenosine + 2 Oxidized [2Fe-2S] ferredoxin (R12423, EC 2.8.1.8). Catalysed by lipoyl synthase: lipA (CEW89_05120).
(3) From the substrate of step 1: Octanoyl-[acp] => [Glycine cleavage system H]-N6-octanoyl-L-lysine. Octanoyl-[acp] + Glycine cleavage system H <=> [Glycine cleavage system H]-N6-octanoyl-L-lysine + Acyl-carrier protein (R12428, EC 2.3.1.181). Catalysed by lipoyl(octanoyl) transferase: CEW89_00345.
(4) [Glycine cleavage system H]-N6-octanoyl-L-lysine => Dihydrolipoylprotein. [Glycine cleavage system H]-N6-octanoyl-L-lysine + [Fe-S] cluster scaffold protein carrying a [4Fe-4S]2+ cluster + 2 S-Adenosyl-L-methionine + 2 Reduced [2Fe-2S] ferredoxin + 8 H+ <=> Dihydrolipoylprotein + [Fe-S] cluster scaffold protein + 2 Hydrogen sulfide + 4 Fe2+ + 2 L-Methionine + 2 5'-Deoxyadenosine + 2 Oxidized [2Fe-2S] ferredoxin (R12424, EC 2.8.1.8). Catalysed by lipoyl synthase: lipA.

Reaction sequence 3:
(1) Glycine + Lipoylprotein <=> [Protein]-S8-aminomethyldihydrolipoyllysine + CO2 (R03425, EC 1.4.4.2). Catalysed by glycine cleavage system P protein (glycine dehydrogenase): gcvP (CEW89_16620).
(2) [Protein]-S8-aminomethyldihydrolipoyllysine + Tetrahydrofolate <=> Dihydrolipoylprotein + 5,10-Methylenetetrahydrofolate + Ammonia (R04125, EC 2.1.2.10). Catalysed by glycine cleavage system T protein (aminomethyltransferase): gcvT (CEW89_16610).
(3) Dihydrolipoylprotein <=> Lipoylprotein. Dihydrolipoylprotein + NAD+ <=> Lipoylprotein + NADH + H+ (R03815, EC 1.8.1.4). Catalysed by dihydrolipoyl dehydrogenase: lpdA, CEW89_08800.
(4) From the substrate of step 2: Glycine + Tetrahydrofolate => Ammonia + 5,10-Methylenetetrahydrofolate. Glycine + Tetrahydrofolate + NAD+ <=> 5,10-Methylenetetrahydrofolate + Ammonia + CO2 + NADH + H+ (R01221, EC 1.4.1.27). Catalysed by glycine cleavage system P protein (glycine dehydrogenase): gcvP; dihydrolipoyl dehydrogenase: lpdA, CEW89_08800; glycine cleavage system T protein (aminomethyltransferase): gcvT; glycine cleavage system H protein: gcvH (CEW89_16615).

Further reactions:
* 2-Oxoglutarate + Thiamin diphosphate => 3-Carboxy-1-hydroxypropyl-ThPP. 2-Oxoglutarate + Thiamin diphosphate <=> 3-Carboxy-1-hydroxypropyl-ThPP + CO2 (R00621, EC 1.2.4.2). Catalysed by 2-oxoglutarate dehydrogenase E1 component: CEW89_10145.
* 3-Carboxy-1-hydroxypropyl-ThPP + Enzyme N6-(lipoyl)lysine <=> [Dihydrolipoyllysine-residue succinyltransferase] S-succinyldihydrolipoyllysine + Thiamin diphosphate (R03316, EC 1.2.4.2). Catalysed by 2-oxoglutarate dehydrogenase E1 component: CEW89_10145.
* Links Thiamin diphosphate + 3-Methyl-2-oxobutanoic acid and 2-Methyl-1-hydroxypropyl-ThPP. 3-Methyl-2-oxobutanoic acid + Thiamin diphosphate <=> 2-Methyl-1-hydroxypropyl-ThPP + CO2 (R07599, EC 1.2.4.4). Catalysed by 2-oxoisovalerate dehydrogenase E1 component: CEW89_05930.
* Links 2-Methyl-1-hydroxypropyl-ThPP + Enzyme N6-(lipoyl)lysine and Thiamin diphosphate + [Dihydrolipoyllysine-residue (2-methylpropanoyl)transferase] S-(2-methylpropanoyl)dihydrolipoyllysine. 2-Methyl-1-hydroxypropyl-ThPP + Enzyme N6-(lipoyl)lysine <=> [Dihydrolipoyllysine-residue (2-methylpropanoyl)transferase] S-(2-methylpropanoyl)dihydrolipoyllysine + Thiamin diphosphate (R07600, EC 1.2.4.4). Catalysed by 2-oxoisovalerate dehydrogenase E1 component: CEW89_05930.
* Links Thiamin diphosphate + 4-Methyl-2-oxopentanoate and 3-Methyl-1-hydroxybutyl-ThPP. 4-Methyl-2-oxopentanoate + Thiamin diphosphate <=> 3-Methyl-1-hydroxybutyl-ThPP + CO2 (R07601, EC 1.2.4.4). Catalysed by 2-oxoisovalerate dehydrogenase E1 component: CEW89_05930.
* Links 3-Methyl-1-hydroxybutyl-ThPP + Enzyme N6-(lipoyl)lysine and Thiamin diphosphate + [Dihydrolipoyllysine-residue (2-methylpropanoyl)transferase] S-(3-methylbutanoyl)dihydrolipoyllysine. 3-Methyl-1-hydroxybutyl-ThPP + Enzyme N6-(lipoyl)lysine <=> [Dihydrolipoyllysine-residue (2-methylpropanoyl)transferase] S-(3-methylbutanoyl)dihydrolipoyllysine + Thiamin diphosphate (R07602, EC 1.2.4.4). Catalysed by 2-oxoisovalerate dehydrogenase E1 component: CEW89_05930.
* Links Thiamin diphosphate + (S)-3-Methyl-2-oxopentanoic acid and 2-Methyl-1-hydroxybutyl-ThPP. (S)-3-Methyl-2-oxopentanoic acid + Thiamin diphosphate <=> 2-Methyl-1-hydroxybutyl-ThPP + CO2 (R07603, EC 1.2.4.4). Catalysed by 2-oxoisovalerate dehydrogenase E1 component: CEW89_05930.
* Links 2-Methyl-1-hydroxybutyl-ThPP + Enzyme N6-(lipoyl)lysine and Thiamin diphosphate + [Dihydrolipoyllysine-residue (2-methylpropanoyl)transferase] S-(2-methylbutanoyl)dihydrolipoyllysine. 2-Methyl-1-hydroxybutyl-ThPP + Enzyme N6-(lipoyl)lysine <=> [Dihydrolipoyllysine-residue (2-methylpropanoyl)transferase] S-(2-methylbutanoyl)dihydrolipoyllysine + Thiamin diphosphate (R07604, EC 1.2.4.4). Catalysed by 2-oxoisovalerate dehydrogenase E1 component: CEW89_05930.
* [Dihydrolipoyllysine-residue succinyltransferase] S-glutaryldihydrolipoyllysine => Enzyme N6-(dihydrolipoyl)lysine + Glutaryl-CoA. Glutaryl-CoA + Enzyme N6-(dihydrolipoyl)lysine <=> CoA + [Dihydrolipoyllysine-residue succinyltransferase] S-glutaryldihydrolipoyllysine (R02571, EC 2.3.1.61). Catalysed by 2-oxoglutarate dehydrogenase E2 component (dihydrolipoamide succinyltransferase): CEW89_10150.
* [Dihydrolipoyllysine-residue succinyltransferase] S-succinyldihydrolipoyllysine => Succinyl-CoA + Enzyme N6-(dihydrolipoyl)lysine. Succinyl-CoA + Enzyme N6-(dihydrolipoyl)lysine <=> CoA + [Dihydrolipoyllysine-residue succinyltransferase] S-succinyldihydrolipoyllysine (R02570, EC 2.3.1.61). Catalysed by 2-oxoglutarate dehydrogenase E2 component (dihydrolipoamide succinyltransferase): CEW89_10150.

Compounds on the reference map, across all species:
CO2; Ammonia; Pyruvate; Acetyl-CoA; 2-Oxoglutarate; Glycine; Thiamin diphosphate; Succinyl-CoA; Tetrahydrofolate; 3-Methyl-2-oxobutanoic acid; 5,10-Methylenetetrahydrofolate; 4-Methyl-2-oxopentanoate; 2-Oxoadipate; Glutaryl-CoA; 2-Methylpropanoyl-CoA; (S)-3-Methyl-2-oxopentanoic acid; [Protein]-S8-aminomethyldihydrolipoyllysine; Octanoyl-CoA; Lipoylprotein; Dihydrolipoate; 3-Methylbutanoyl-CoA; Dihydrolipoylprotein; 2-(alpha-Hydroxyethyl)thiamine diphosphate; 3-Carboxy-1-hydroxypropyl-ThPP; Octanoyl-[acp]; [Dihydrolipoyllysine-residue succinyltransferase] S-glutaryldihydrolipoyllysine; Octanoic acid; Enzyme N6-(lipoyl)lysine; Enzyme N6-(dihydrolipoyl)lysine; 3-Methyl-1-hydroxybutyl-ThPP; [Dihydrolipoyllysine-residue (2-methylpropanoyl)transferase] S-(3-methylbutanoyl)dihydrolipoyllysine; 2-Methyl-1-hydroxypropyl-ThPP; [Dihydrolipoyllysine-residue (2-methylpropanoyl)transferase] S-(2-methylpropanoyl)dihydrolipoyllysine; 2-Methyl-1-hydroxybutyl-ThPP; [Dihydrolipoyllysine-residue (2-methylpropanoyl)transferase] S-(2-methylbutanoyl)dihydrolipoyllysine; (S)-2-Methylbutanoyl-CoA; Lipoyl-AMP; (R)-Lipoate; [Dihydrolipoyllysine-residue succinyltransferase] S-succinyldihydrolipoyllysine; [Dihydrolipoyllysine-residue acetyltransferase] S-acetyldihydrolipoyllysine; [Glycine cleavage system H]-N6-octanoyl-L-lysine; [Lipoyl-carrier protein E2]-N6-octanoyl-L-lysine; Dihydrolipoyl-AMP; 4-Carboxy-1-hydroxybutyryl-ThPP

This pathway is Lipoic acid metabolism - Celeribacter ethanolicus.
KEGG pathway ceh00785
Class: Metabolism > Metabolism of cofactors and vitamins

Modules complete in this genome:
* Glycine cleavage system (M00621)
* Pyruvate oxidation, pyruvate => acetyl-CoA (M00307)
* Lipoic acid biosynthesis, plants and bacteria, octanoyl-ACP => dihydrolipoyl-E2/H (M00881)

Related pathways:
* Citrate cycle (TCA cycle); Fatty acid biosynthesis; Glycine, serine and threonine metabolism; Valine, leucine and isoleucine degradation; Lysine degradation; Pyruvate metabolism
